Glycosylphosphatidylinositol-anchor biosynthesis in Ictalurus punctatus

Class: Glycolipid biosynthesis. Proteins placed by automatic annotation (unreviewed entries).

Member: phosphatidylinositol N-acetylglucosaminyltransferase (EC 2.4.1.198). Genes: PIGA (W5UG29)
  a 1,2-diacyl-sn-glycero-3-phospho-(1D-myo-inositol) + UDP-N-acetyl-alpha-D-glucosamine = a 6-(N-acetyl-alpha-D-glucosaminyl)-1-(1,2-diacyl-sn-glycero-3-phospho)-1D-myo-inositol + UDP + H(+) [RHEA:14789]
Other members. Genes: PIGF (E3TE01), PIGK (W5UA90), PIGW (W5UB72), PIGG (W5UBB8), Pigu (W5UBP1), PIGP (W5UFK4), PIGH (W5UKL0), pigm (A0A2D0PRE1), pign (A0A2D0PTK1), pigh (A0A2D0PY70), pigc (A0A2D0Q0X8), pigl (A0A2D0Q8V2), pigw (A0A2D0Q999), piga (A0A2D0R6Q5), pigk (A0A2D0RCU0), pigx (A0A2D0RUE0), pigv (A0A2D0S192), pigu (A0A2D0S1F3), pigp (A0A2D0SP42), pigo (A0A2D0SRC6), pigs (A0A2D0SYR2), pigf (A0A2D0TBS8)
